A KEGG organism pathway
Organism: Terrisporobacter hibernicus (Prokaryotes > Bacteria > Clostridia > Terrisporobacter)
Projected from a reference pathway through KEGG orthologs, so not all of it need apply to this organism.
Only part of this genome's gene assignments is listed here.

## Reactions
  Daidzin => Daidzein. Daidzin + H2O <=> Daidzein + beta-D-Glucose (R13051, EC 3.2.1.21). Catalysed by beta-glucosidase: JW646_05810.
  Genistin => Genistein. Genistin + H2O <=> Genistein + beta-D-Glucose (R13052, EC 3.2.1.21). Catalysed by beta-glucosidase: JW646_05810.
  Isoquercitrin => Quercetin. Isoquercitrin + H2O <=> Quercetin + beta-D-Glucose (R13065, EC 3.2.1.21). Catalysed by beta-glucosidase: JW646_05810.
  Naringenin 7-O-beta-D-glucoside => Naringenin. Naringenin 7-O-beta-D-glucoside + H2O <=> Naringenin + beta-D-Glucose (R13081, EC 3.2.1.21). Catalysed by beta-glucosidase: JW646_05810.

This pathway is Degradation of flavonoids - Terrisporobacter hibernicus.
KEGG pathway tem00946
Class: Metabolism > Biosynthesis of other secondary metabolites

Flavonoids are polyphenolic compounds with the C6-C3-C6 skeleton structure. Natural flavonoids, including their O-glycoside and C-glycoside forms, are synthesized as plant secondary metabolites and thus ubiquitously found in foods of plant origin. Because of the potential health benefits of dietary flavonoids, there has been much interest in characterizing the involvement of gut microbiome and identifying key metabolites and their interactions. For example, equol metabolized from soy products is known to have estrogenic activity.
